Organism: Setaria italica
Source: MapMan bin assignment (PLAZA 5.0)

Genes assigned to this bin (4):
Seita.3G360400, Seita.4G238300, Seita.9G146900, Seita.9G326800

MapMan bin: Vesicle trafficking > post-Golgi trafficking > coat protein recruiting > ARF-GTPase guanyl-nucleotide exchange > ARF-GEF factor (GBF)
Identifier: 22.3.2.2.1
Parent bin: Vesicle trafficking > post-Golgi trafficking > coat protein recruiting > ARF-GTPase guanyl-nucleotide exchange
